Organism: Morganella morganii sub morganii KT, genome GCF_000286435.2 (Gammaproteobacteria); 8 of 11 orthologous groups of one pathway present.

- ThiC, 4-amino-2-methyl-5-hydroxymethylpyrimidine (HMP) synthase ThiC (COG0422; EC 4.1.99.17): MU9_RS03625 (WP_004904097.1, 649 aa)
- ThiD, Hydroxymethylpyrimidine/phosphomethylpyrimidine kinase (COG0351; EC 2.7.1.49;EC 2.7.4.7): MU9_RS12910 (WP_015422773.1, 265 aa)
- ThiS, Sulfur carrier protein ThiS (COG2104): MU9_RS03610 (WP_004904091.1, 66 aa)
- ThiE, Thiamine monophosphate synthase (COG0352; EC 2.5.1.3): MU9_RS03620 (WP_004904095.1, 221 aa)
- ThiI, Adenylyl- and sulfurtransferase ThiI (COG0301; EC 2.8.1.4): MU9_RS16555 (WP_004236438.1, 482 aa)
- ThiG, Thiazole synthase ThiGH, ThiG subunit (COG2022; EC 2.8.1.10): MU9_RS03605 (WP_015422413.1, 255 aa)
- ThiH, 2-iminoacetate synthase ThiH (COG1060; EC 4.1.99.19): MU9_RS03600 (WP_004904088.1, 375 aa)
- ThiL, Thiamine monophosphate kinase (COG0611; EC 2.7.4.16): MU9_RS16575 (WP_004240411.1, 329 aa)
Not found in this genome: ThiM (COG2145), ThiN (COG1564), ThiR (COG1992)

Pathway or system: Thiamine biosynthesis.
